Organism: Eragrostis curvula
Source: MapMan bin assignment (PLAZA 5.0)

Genes assigned to this bin (77):
EJB05_14492, EJB05_35519, EJB05_58106, EJB05_48300, EJB05_45578, EJB05_11796, EJB05_21116, EJB05_44927, EJB05_54383, EJB05_45585, EJB05_35509, EJB05_49617, EJB05_54388, EJB05_48963, EJB05_18411, EJB05_44013, EJB05_04170, EJB05_54387, EJB05_43780, EJB05_20055, EJB05_45620, EJB05_45615, EJB05_49619, EJB05_54384, EJB05_45579,
EJB05_35461, EJB05_55504, EJB05_45588, EJB05_45591, EJB05_45621, EJB05_20949, EJB05_45590, EJB05_11554, EJB05_45616, EJB05_45619, EJB05_49623, EJB05_45614, EJB05_44924, EJB05_50953, EJB05_35460, EJB05_45617, EJB05_18410, EJB05_35511, EJB05_54381, EJB05_19946, EJB05_35517, EJB05_45594, EJB05_20046, EJB05_03456, EJB05_55862,
EJB05_35453, EJB05_20407, EJB05_54077, EJB05_11584, EJB05_14518, EJB05_45589, EJB05_50175, EJB05_44928, EJB05_44925, EJB05_11791, EJB05_45613, EJB05_49618, EJB05_44926, EJB05_30294, EJB05_04157, EJB05_49555, EJB05_53530, EJB05_11580, EJB05_20051, EJB05_12524, EJB05_45593, EJB05_11585, EJB05_45584, EJB05_54382, EJB05_44929,
EJB05_20063, EJB05_35518

MapMan bin: RNA biosynthesis > organelle machinery > transcriptional regulation > transcription factor (mTERF)
Identifier: 15.6.2.2
Parent bin: RNA biosynthesis > organelle machinery > transcriptional regulation
